Organism: Acromyrmex insinuator. Proteins placed by automatic annotation (unreviewed entries).

Sub-pathway: CDP-diacylglycerol from sn-glycerol 3-phosphate
Step 3 of 3: phosphatidate cytidylyltransferase (EC 2.7.7.41). Genes: Cdsa (G6Z75_0013290, A0A836JBC6)
  a 1,2-diacyl-sn-glycero-3-phosphate + CTP + H(+) = a CDP-1,2-diacyl-sn-glycerol + diphosphate [RHEA:16229]

Not placed at a step:
Other members. Genes: Tamm41 (G6Z75_0008079, A0A836JD05)

Pathway: CDP-diacylglycerol biosynthesis (phospholipid metabolism) in Acromyrmex insinuator.
